# Vesicle trafficking > post-Golgi trafficking > clathrin coated vesicle (CCV) machinery > CCV accessory factor activities > clathrin assembly protein (AP180)

Organism: Beta vulgaris
Source: MapMan bin assignment (PLAZA 5.0)

Genes assigned to this bin (1):
- EL10Ac9g21716

Identifier: 22.3.1.8.1
Parent bin: Vesicle trafficking > post-Golgi trafficking > clathrin coated vesicle (CCV) machinery > CCV accessory factor activities
